Organism: Terriglobus roseus DSM 18391, genome GCF_000265425.1 (Acidobacteriota); 2 of 24 orthologous groups of one pathway present.

- CysG, Uroporphyrinogen-III C-methyltransferase (COG0007; EC 2.1.1.107): TERRO_RS08155 (WP_014785527.1, 267 aa)
  uroporphyrinogen III + 2 S-adenosyl-L-methionine = precorrin-2 + 2 S-adenosyl-L-homocysteine + H(+)
- BtuR, ATP:corrinoid adenosyltransferase (COG2109; EC 2.5.1.17): TERRO_RS00845 (WP_014784092.1, 184 aa)
  (1) 2 cob(II)alamin + reduced [electron-transfer flavoprotein] + 2 ATP = 2 adenosylcob(III)alamin + 2 triphosphate + oxidized [electron-transfer flavoprotein] + 3 H(+). (2) 2 cob(II)yrinate a,c diamide + reduced [electron-transfer flavoprotein] + 2 ATP = 2 adenosylcob(III)yrinate a,c-diamide + 2 triphosphate + oxidized [electron-transfer flavoprotein] + 3 H(+)
Not found in this genome: CobF (COG2243), CobJ (COG1010), CobM (COG2875), CobK (COG2099), CobL (COG2241), CobL (COG2242), CobH (COG2082), CobB (COG1797), CobN (COG1429), CobT2 (COG4547), PduO (COG2096), CobQ (COG1492), CbiB (COG1270), CobY (COG2266), CobU (COG2087), CobS (COG0368), CbiK (COG4822), SirB (COG2138), CbiG (COG2073), CbiD (COG1903), CobT (COG2038), CbiZ (COG1865)

Pathway or system: Cobalamine/B12 biosynthesis.
